# Glycosaminoglycan degradation - Pleurodeles waltl (Iberian ribbed newt)
KEGG pathway pwl00531
Organism: Pleurodeles waltl (Iberian ribbed newt) (Eukaryotes > Animals > Amphibians > Caudata)
Projected from a reference pathway through KEGG orthologs, so not all of it need apply to this organism.
Class: Metabolism > Glycan biosynthesis and metabolism

[Heparan sulfate degradation (module M00078, complete in this genome)]
Step 1: Heparan sulfate <=> (GlcA)2 (GlcN)1 (GlcNAc)1 (LIdoA)1 (S)4. Heparan sulfate + H2O <=> Heparan sulfate + G13034 (R07811, EC 3.2.1.-). Catalysed by heparanase 2: HPSE2 (138300369).
Step 2: (GlcA)2 (GlcN)1 (GlcNAc)1 (LIdoA)1 (S)4 => (GlcA)2 (GlcN)1 (GlcNAc)1 (LIdoA)1 (S)3. G13034 + H2O <=> G13035 + Sulfate (R07812, EC 3.1.6.13). Catalysed by iduronate 2-sulfatase: IDS (138262883).
Step 3: (GlcA)2 (GlcN)1 (GlcNAc)1 (LIdoA)1 (S)3 => (GlcA)2 (GlcN)1 (GlcNAc)1 (S)3. G13035 + H2O <=> G13036 + L-Iduronic acid (R07813, EC 3.2.1.76). Catalysed by L-iduronidase: IDUA (138297337).
Step 4: (GlcA)2 (GlcN)1 (GlcNAc)1 (S)3 => (GlcA)2 (GlcN)1 (GlcNAc)1 (S)2. G13036 + H2O <=> G13037 + Sulfate (R07814, EC 3.10.1.1). Catalysed by N-sulfoglucosamine sulfohydrolase: SGSH (138245800).
Step 5: (GlcA)2 (GlcN)1 (GlcNAc)1 (S)2 => (GlcA)2 (GlcNAc)2 (S)2. Acetyl-CoA + G13037 <=> CoA + G13038 (R07815, EC 2.3.1.78). Catalysed by heparan-alpha-glucosaminide N-acetyltransferase: HGSNAT (138260231), 138300602.
Step 6: (GlcA)2 (GlcNAc)2 (S)2 => (GlcA)2 (GlcNAc)1 (S)2. G13038 + H2O <=> G13039 + N-Acetyl-D-glucosamine (R07816, EC 3.2.1.50). Catalysed by alpha-N-acetylglucosaminidase: NAGLU (138299453).
Step 7: (GlcA)2 (GlcNAc)1 (S)2 => (GlcA)2 (GlcNAc)1 (S)1. Reaction R07817. No gene is listed for this step.
Step 8: (GlcA)2 (GlcNAc)1 (S)1 => (GlcA)1 (GlcNAc)1 (S)1. G13040 + H2O <=> G09660 + D-Glucuronate (R07818, EC 3.2.1.31). Catalysed by beta-glucuronidase: GUSB (138286521).
Step 9: (GlcA)1 (GlcNAc)1 (S)1 => (GlcA)1 (GlcNAc)1. G09660 + H2O <=> G02632 + Sulfate (R07819, EC 3.1.6.14). Catalysed by N-acetylglucosamine-6-sulfatase: 138266046, GNS (138288028).

[Keratan sulfate degradation (module M00079, complete in this genome)]
Step 1: Keratan sulfate => (Gal)2 (GlcNAc)2 (S)3. Reaction R07805. No gene is listed for this step.
Step 2: (Gal)2 (GlcNAc)2 (S)3 => (Gal)2 (GlcNAc)2 (S)2. G01945 + H2O <=> G01977 + Sulfate (R07806, EC 3.1.6.4). Catalysed by N-acetylgalactosamine-6-sulfatase: GALNS (138267500).
Step 3: (Gal)2 (GlcNAc)2 (S)2 => (Gal)1 (GlcNAc)2 (S)2. G01977 + H2O <=> G13073 + D-Galactose (R07807, EC 3.2.1.23). Catalysed by beta-galactosidase: GLB1 (138266011).
Step 4: (Gal)1 (GlcNAc)2 (S)2 => (Gal)1 (GlcNAc)2 (S)1. G13073 + H2O <=> G13074 + Sulfate (R07808, EC 3.1.6.14). Catalysed by N-acetylglucosamine-6-sulfatase: 138266046, GNS.
Step 5: (Gal)1 (GlcNAc)2 (S)1 => (Gal)1 (GlcNAc)1 (S)1. G13074 + H2O <=> G01391 + N-Acetyl-D-glucosamine (R07809, EC 3.2.1.52). Catalysed by hexosaminidase: HEXA (138283967), HEXB (138284753).
  Alternative to steps 4-5: (Gal)1 (GlcNAc)2 (S)2 => (Gal)1 (GlcNAc)1 (S)1. G13073 + H2O <=> G01391 + N-Acetyl-D-glucosamine 6-sulfate (R07810, EC 3.2.1.52). Catalysed by hexosaminidase: HEXA, HEXB.

[Dermatan sulfate degradation (module M00076, partly present)]
Step 1: Dermatan sulfate => (GalNAc)2 (GlcA)1 (LIdoA)1 (S)3. Reaction R07820. No gene is listed for this step.
Step 2: (GalNAc)2 (GlcA)1 (LIdoA)1 (S)3 => (GalNAc)2 (GlcA)1 (LIdoA)1 (S)2. G13041 + H2O <=> G13042 + Sulfate (R07821, EC 3.1.6.13). Catalysed by iduronate 2-sulfatase: IDS.
Step 3: (GalNAc)2 (GlcA)1 (LIdoA)1 (S)2 => (GalNAc)2 (GlcA)1 (S)2. G13042 + H2O <=> G12336 + L-Iduronic acid (R07822, EC 3.2.1.76). Catalysed by L-iduronidase: IDUA.
Step 4: (GalNAc)2 (GlcA)1 (S)2 => (GalNAc)2 (GlcA)1 (S)1. G12336 + H2O <=> G13043 + Sulfate (R07823, EC 3.1.6.12). Catalysed by arylsulfatase B: ARSB (138284487).
Step 5: (GalNAc)2 (GlcA)1 (S)1 => DWA-2. Reaction R07824. No gene is listed for this step.

[Further reactions]
  (GlcA)2 (GlcNAc)2 => (GlcA)1 (GlcNAc)2. G00526 + H2O <=> G00711 + D-Glucuronate (R10830, EC 3.2.1.31). Catalysed by beta-glucuronidase: GUSB.

[Modules complete in this genome]
  Heparan sulfate degradation (M00078)
  Keratan sulfate degradation (M00079)
